Pentose phosphate pathway in Pectobacterium parmentieri SCC3193

Genome GCF_000260925.1 (Gammaproteobacteria); 8 of 8 orthologous groups present.

- Zwf, Glucose-6-phosphate dehydrogenase (COG0364; EC 1.1.1.49): W5S_RS10045 (WP_005967769.1, 491 aa)
  D-glucose 6-phosphate + NADP(+) = 6-phospho-D-glucono-1,5-lactone + NADPH + H(+)
- Pgl, 6-phosphogluconolactonase (COG0363; EC 3.1.1.31): W5S_RS15135 (WP_014700721.1, 266 aa)
  6-phospho-D-glucono-1,5-lactone + H2O = 6-phospho-D-gluconate + H(+)
- Gnd, 6-phosphogluconate dehydrogenase (COG0362; EC 1.1.1.44): W5S_RS14560 (WP_014700616.1, 468 aa)
  6-phospho-D-gluconate + NADP(+) = D-ribulose 5-phosphate + CO2 + NADPH
- Rpe, Ribulose-5-phosphate 3-epimerase (COG0036; EC 5.1.3.1): W5S_RS18720 (WP_014701370.1, 230 aa), W5S_RS20455 (WP_014701667.1, 225 aa)
  D-ribulose 5-phosphate = D-xylulose 5-phosphate
- RpiA, Ribose 5-phosphate isomerase A (COG0120; EC 5.3.1.6): W5S_RS19510 (WP_025920194.1, 219 aa)
  aldehydo-D-ribose 5-phosphate = D-ribulose 5-phosphate
- RpiB, Ribose 5-phosphate isomerase B (COG0698; EC 5.3.1.6): W5S_RS04285 (WP_014698816.1, 152 aa), W5S_RS13805 (WP_014700469.1, 212 aa)
  aldehydo-D-ribose 5-phosphate = D-ribulose 5-phosphate
- TktA, Transketolase (COG0021; EC 2.2.1.1): W5S_RS03330 (WP_014698731.1, 665 aa), W5S_RS04275 (WP_014698814.1, 664 aa), W5S_RS19620 (WP_014701541.1, 664 aa)
  D-sedoheptulose 7-phosphate + D-glyceraldehyde 3-phosphate = aldehydo-D-ribose 5-phosphate + D-xylulose 5-phosphate
- TalB, Transaldolase (COG0176; EC 2.2.1.2): W5S_RS04280 (WP_014698815.1, 316 aa), W5S_RS19425 (WP_005973198.1, 317 aa)
  D-sedoheptulose 7-phosphate + D-glyceraldehyde 3-phosphate = D-erythrose 4-phosphate + beta-D-fructose 6-phosphate
